# Glycolysis / Gluconeogenesis - Candidatus Phytoplasma luffae
KEGG pathway pluf00010
Organism: Candidatus Phytoplasma luffae (Prokaryotes > Bacteria > Mycoplasmatota > Phytoplasma)
Genes are placed on KEGG's reference pathway by orthology. The organism may not use every step.
Class: Metabolism > Carbohydrate metabolism

[Glycolysis, core module involving three-carbon compounds (module M00002, complete in this genome)]
(1) Glycerone phosphate <=> D-Glyceraldehyde 3-phosphate. D-Glyceraldehyde 3-phosphate <=> Glycerone phosphate (R01015, EC 5.3.1.1). Catalysed by triosephosphate isomerase (TIM): tpiA (LFWB_3460), tpiA (LFWB_4190).
(2) D-Glyceraldehyde 3-phosphate <=> 3-Phospho-D-glyceroyl phosphate. D-Glyceraldehyde 3-phosphate + Orthophosphate + NAD+ <=> 3-Phospho-D-glyceroyl phosphate + NADH + H+ (R01061, EC 1.2.1.12). Catalysed by glyceraldehyde 3-phosphate dehydrogenase (phosphorylating): gapA (LFWB_1730).
(3) 3-Phospho-D-glyceroyl phosphate <=> 3-Phospho-D-glycerate. ATP + 3-Phospho-D-glycerate <=> ADP + 3-Phospho-D-glyceroyl phosphate (R01512, EC 2.7.2.3). Catalysed by phosphoglycerate kinase: pgk (LFWB_1720).
(4) 3-Phospho-D-glycerate <=> 2-Phospho-D-glycerate. 2-Phospho-D-glycerate <=> 3-Phospho-D-glycerate (R01518, EC 5.4.2.12). Catalysed by 2,3-bisphosphoglycerate-independent phosphoglycerate mutase: gpmI (LFWB_6490).
(5) 2-Phospho-D-glycerate <=> Phosphoenolpyruvate. 2-Phospho-D-glycerate <=> Phosphoenolpyruvate + H2O (R00658, EC 4.2.1.11). Catalysed by enolase 1/2/3: eno (LFWB_6480).
(6) Phosphoenolpyruvate => Pyruvate. ATP + Pyruvate <=> ADP + Phosphoenolpyruvate (R00200, EC 2.7.1.40). Catalysed by pyruvate kinase: pyk (LFWB_5980).

[Pyruvate oxidation, pyruvate => acetyl-CoA (module M00307, complete in this genome)]
(1) Pyruvate + Thiamin diphosphate => 2-(alpha-Hydroxyethyl)thiamine diphosphate. Pyruvate + Thiamin diphosphate <=> 2-(alpha-Hydroxyethyl)thiamine diphosphate + CO2 (R00014, EC 1.2.4.1). Catalysed by pyruvate dehydrogenase E1 component subunit alpha: pdhA (LFWB_0780); pyruvate dehydrogenase E1 component subunit beta: pdhB (LFWB_0790).
(2) 2-(alpha-Hydroxyethyl)thiamine diphosphate + Enzyme N6-(lipoyl)lysine <=> [Dihydrolipoyllysine-residue acetyltransferase] S-acetyldihydrolipoyllysine + Thiamin diphosphate (R03270, EC 1.2.4.1). Catalysed by pyruvate dehydrogenase E1 component subunit alpha: pdhA; pyruvate dehydrogenase E1 component subunit beta: pdhB.
(3) [Dihydrolipoyllysine-residue acetyltransferase] S-acetyldihydrolipoyllysine <=> Acetyl-CoA + Enzyme N6-(dihydrolipoyl)lysine. Acetyl-CoA + Enzyme N6-(dihydrolipoyl)lysine <=> CoA + [Dihydrolipoyllysine-residue acetyltransferase] S-acetyldihydrolipoyllysine (R02569, EC 2.3.1.12). Catalysed by pyruvate dehydrogenase E2 component (dihydrolipoyllysine-residue acetyltransferase): pdhC (LFWB_0810).
- Alternative to steps 1-3: Pyruvate => Acetyl-CoA. Pyruvate + CoA + NAD+ <=> Acetyl-CoA + CO2 + NADH + H+ (R00209, EC 1.2.1.104). Catalysed by pyruvate dehydrogenase E1 component subunit alpha: pdhA; pyruvate dehydrogenase E1 component subunit beta: pdhB; dihydrolipoyl dehydrogenase: pdhD (LFWB_0820); pyruvate dehydrogenase E2 component (dihydrolipoyllysine-residue acetyltransferase): pdhC.
(4) Enzyme N6-(dihydrolipoyl)lysine <=> Enzyme N6-(lipoyl)lysine. Enzyme N6-(dihydrolipoyl)lysine + NAD+ <=> Enzyme N6-(lipoyl)lysine + NADH + H+ (R07618, EC 1.8.1.4). Catalysed by dihydrolipoyl dehydrogenase: pdhD.

[Glycolysis (Embden-Meyerhof pathway), glucose => pyruvate (module M00001, partly present)]
(1) alpha-D-Glucose => alpha-D-Glucose 6-phosphate. Reaction R01786 or R02189 or R09085. No gene is listed for this step.
(2) alpha-D-Glucose 6-phosphate <=> D-Fructose 6-phosphate (R13199, EC 5.3.1.9). Catalysed by glucose-6-phosphate isomerase: pgi (LFWB_1700).
(3) D-Fructose 6-phosphate => D-Fructose 1,6-bisphosphate. ATP + D-Fructose 6-phosphate <=> ADP + D-Fructose 1,6-bisphosphate (R00756, EC 2.7.1.11). Catalysed by 6-phosphofructokinase 1: pfkA (LFWB_1680).
(4) D-Fructose 1,6-bisphosphate <=> Glycerone phosphate + D-Glyceraldehyde 3-phosphate (R01068, EC 4.1.2.13). Catalysed by fructose-bisphosphate aldolase, class II: fbaA (LFWB_1710).
(5) Glycerone phosphate <=> D-Glyceraldehyde 3-phosphate. Reaction R01015 (tpiA), as in step 1 of module M00002.
(6) D-Glyceraldehyde 3-phosphate <=> 3-Phospho-D-glyceroyl phosphate. Reaction R01061 (gapA), as in step 2 of module M00002.
(7) 3-Phospho-D-glyceroyl phosphate <=> 3-Phospho-D-glycerate. Reaction R01512 (pgk), as in step 3 of module M00002.
(8) 3-Phospho-D-glycerate <=> 2-Phospho-D-glycerate. Reaction R01518 (gpmI), as in step 4 of module M00002.
(9) 2-Phospho-D-glycerate <=> Phosphoenolpyruvate. Reaction R00658 (eno), as in step 5 of module M00002.
(10) Phosphoenolpyruvate => Pyruvate. Reaction R00200 (pyk), as in step 6 of module M00002.

[Further reactions]
- alpha-D-Glucose 6-phosphate <=> beta-D-Glucose 6-phosphate (R02739, EC 5.3.1.9). Catalysed by glucose-6-phosphate isomerase: pgi.
- alpha-D-Glucose 6-phosphate <=> beta-D-Fructose 6-phosphate (R02740, EC 5.3.1.9). Catalysed by glucose-6-phosphate isomerase: pgi.

[Modules complete in this genome]
- Glycolysis, core module involving three-carbon compounds (M00002)
- Pyruvate oxidation, pyruvate => acetyl-CoA (M00307)
